A KEGG organism pathway
Organism: Anoplophora glabripennis (Asian longhorned beetle) (Eukaryotes > Animals > Insects > Coleoptera)
Projected from a reference pathway through KEGG orthologs, so not all of it need apply to this organism.

Reaction sequence 1:
(1) Tetrahydrofolate <=> 5,10-Methylenetetrahydrofolate. 5,10-Methylenetetrahydrofolate + Glycine + H2O <=> Tetrahydrofolate + L-Serine (R00945, EC 2.1.2.1). Catalysed by glycine hydroxymethyltransferase: Shmt (108910076).
(2) 5,10-Methylenetetrahydrofolate <=> 5,10-Methenyltetrahydrofolate. 5,10-Methylenetetrahydrofolate + NADP+ <=> 5,10-Methenyltetrahydrofolate + NADPH (R01220, EC 1.5.1.5). Catalysed by methylenetetrahydrofolate dehydrogenase (NADP+) / methenyltetrahydrofolate cyclohydrolase / formyltetrahydrofolate synthetase: pug (108909972). Alternatively: 5,10-Methylenetetrahydrofolate + NAD+ <=> 5,10-Methenyltetrahydrofolate + NADH (R01218, EC 1.5.1.15). Catalysed by methylenetetrahydrofolate dehydrogenase(NAD+) / 5,10-methenyltetrahydrofolate cyclohydrolase: Nmdmc (108915820).
(3) 5,10-Methenyltetrahydrofolate <=> 10-Formyltetrahydrofolate. 5,10-Methenyltetrahydrofolate + H2O <=> 10-Formyltetrahydrofolate + H+ (R01655, EC 3.5.4.9). Catalysed by methylenetetrahydrofolate dehydrogenase (NADP+) / methenyltetrahydrofolate cyclohydrolase / formyltetrahydrofolate synthetase: pug; methylenetetrahydrofolate dehydrogenase(NAD+) / 5,10-methenyltetrahydrofolate cyclohydrolase: Nmdmc.
(4) 10-Formyltetrahydrofolate <=> Tetrahydrofolate. Tetrahydrofolate + Formate + ATP <=> ADP + Orthophosphate + 10-Formyltetrahydrofolate (R00943, EC 6.3.4.3). Catalysed by methylenetetrahydrofolate dehydrogenase (NADP+) / methenyltetrahydrofolate cyclohydrolase / formyltetrahydrofolate synthetase: pug.

Reaction sequence 2:
(1) L-Methionine => S-Adenosyl-L-methionine. Orthophosphate + Diphosphate + S-Adenosyl-L-methionine <=> ATP + L-Methionine + H2O (R00177, EC 2.5.1.6). Catalysed by S-adenosylmethionine synthetase: 108911966.
(2) S-Adenosyl-L-methionine => S-Adenosyl-L-homocysteine. S-Adenosyl-L-methionine + DNA cytosine <=> S-Adenosyl-L-homocysteine + 5-Methylcytosine in DNA (R04858, EC 2.1.1.37). Catalysed by DNA (cytosine-5)-methyltransferase 1: 108905187, 108912789.
(3) S-Adenosyl-L-homocysteine => L-Homocysteine. S-Adenosyl-L-homocysteine + H2O <=> Adenosine + L-Homocysteine (R00192, EC 3.13.2.1). Catalysed by adenosylhomocysteinase: 108907212, 108917052.
(4) L-Serine + L-Homocysteine => L-Cystathionine. L-Serine + L-Homocysteine <=> L-Cystathionine + H2O (R01290, EC 4.2.1.22). Catalysed by cystathionine beta-synthase: 108905110.

Further reactions:
* Sarcosine => Glycine. Sarcosine + Tetrahydrofolate + Electron-transferring flavoprotein <=> Glycine + 5,10-Methylenetetrahydrofolate + Reduced electron-transferring flavoprotein (R00611, EC 1.5.8.3). Catalysed by sarcosine dehydrogenase: 108903272.
* L-Cystathionine => L-Cysteine. L-Cystathionine + H2O <=> L-Cysteine + Ammonia + 2-Oxobutanoate (R01001, EC 4.4.1.1). Catalysed by cystathionine gamma-lyase: 108911351, 108911352, 108911357.
* Betaine aldehyde => Betaine. Betaine aldehyde + NAD+ + H2O <=> Betaine + NADH + 2 H+ (R02565, EC 1.2.1.8). Catalysed by aldehyde dehydrogenase family 7 member A1: Aldh7A1 (108903200).
* Betaine aldehyde => Betaine. Betaine aldehyde + NADP+ + H2O <=> Betaine + NADPH + 2 H+ (R02566, EC 1.2.1.8). Catalysed by aldehyde dehydrogenase family 7 member A1: Aldh7A1.
* Tetrahydrofolate <=> 5,10-Methylenetetrahydrofolate. [Protein]-S8-aminomethyldihydrolipoyllysine + Tetrahydrofolate <=> Dihydrolipoylprotein + 5,10-Methylenetetrahydrofolate + Ammonia (R04125, EC 2.1.2.10). Catalysed by glycine cleavage system T protein (aminomethyltransferase): 108913554.
* 5,10-Methylenetetrahydrofolate <=> Dihydrofolate. dUMP + 5,10-Methylenetetrahydrofolate <=> Dihydrofolate + dTMP (R02101, EC 2.1.1.45). Catalysed by thymidylate synthase: 108909000.
* Dihydrofolate <=> Tetrahydrofolate. Tetrahydrofolate + NAD+ <=> Dihydrofolate + NADH + H+ (R00936, EC 1.5.1.3). Catalysed by dihydrofolate reductase: 108904720.
* Dihydrofolate <=> Tetrahydrofolate. Tetrahydrofolate + NADP+ <=> Dihydrofolate + NADPH + H+ (R00939, EC 1.5.1.3). Catalysed by dihydrofolate reductase: 108904720.
* 5,10-Methenyltetrahydrofolate => Folinic acid. Folinic acid <=> 5,10-Methenyltetrahydrofolate + H2O (R02300, EC 2.1.2.10). Catalysed by glycine cleavage system T protein (aminomethyltransferase): 108913554.
* Folinic acid => 5,10-Methenyltetrahydrofolate. ATP + Folinic acid + H+ <=> ADP + Orthophosphate + 5,10-Methenyltetrahydrofolate (R02301, EC 6.3.3.2). Catalysed by 5-formyltetrahydrofolate cyclo-ligase: 108912120.
* 5,10-Methenyltetrahydrofolate => Tetrahydrofolate. 5'-Phosphoribosylglycinamide + 5,10-Methenyltetrahydrofolate + H2O <=> 5'-Phosphoribosyl-N-formylglycinamide + Tetrahydrofolate (R04326, EC 2.1.2.2). Catalysed by phosphoribosylamine--glycine ligase / phosphoribosylglycinamide formyltransferase / phosphoribosylformylglycinamidine cyclo-ligase: Gart (108903471).
* 10-Formyltetrahydrofolate => Tetrahydrofolate. 10-Formyltetrahydrofolate + NADP+ + H2O <=> Tetrahydrofolate + CO2 + NADPH + H+ (R00941, EC 1.5.1.6). Catalysed by formyltetrahydrofolate dehydrogenase: 108911977.
* 10-Formyltetrahydrofolate <=> Tetrahydrofolate. 10-Formyltetrahydrofolate + 5'-Phosphoribosylglycinamide <=> Tetrahydrofolate + 5'-Phosphoribosyl-N-formylglycinamide (R04325, EC 2.1.2.2). Catalysed by phosphoribosylamine--glycine ligase / phosphoribosylglycinamide formyltransferase / phosphoribosylformylglycinamidine cyclo-ligase: Gart.
* 10-Formyltetrahydrofolate <=> Tetrahydrofolate. 10-Formyltetrahydrofolate + 1-(5'-Phosphoribosyl)-5-amino-4-imidazolecarboxamide <=> Tetrahydrofolate + 1-(5'-Phosphoribosyl)-5-formamido-4-imidazolecarboxamide (R04560, EC 2.1.2.3). Catalysed by phosphoribosylaminoimidazolecarboxamide formyltransferase / IMP cyclohydrolase: 108917783.
* Glycine + S-Adenosyl-L-methionine => Sarcosine + S-Adenosyl-L-homocysteine. S-Adenosyl-L-methionine + Glycine <=> S-Adenosyl-L-homocysteine + Sarcosine (R00367, EC 2.1.1.20). Catalysed by glycine N-methyltransferase: 108910330.
* L-Homocysteine => L-Methionine. S-Methyl-L-methionine + L-Homocysteine <=> 2 L-Methionine (R11063, EC 2.1.1.10). Catalysed by homocysteine S-methyltransferase: 108916014.
* Folate => Tetrahydrofolate. Tetrahydrofolate + 2 NAD+ <=> Folate + 2 NADH + 2 H+ (R00937, EC 1.5.1.3). Catalysed by dihydrofolate reductase: 108904720.
* Folate => Tetrahydrofolate. Tetrahydrofolate + 2 NADP+ <=> Folate + 2 NADPH + 2 H+ (R00940, EC 1.5.1.3). Catalysed by dihydrofolate reductase: 108904720.
* Folate <=> Dihydrofolate. Dihydrofolate + NAD+ <=> Folate + NADH + H+ (R02235, EC 1.5.1.3). Catalysed by dihydrofolate reductase: 108904720.
* Folate <=> Dihydrofolate. Dihydrofolate + NADP+ <=> Folate + NADPH + H+ (R02236, EC 1.5.1.3). Catalysed by dihydrofolate reductase: 108904720.

Other genes on the map:
* 108905146: glycine dehydrogenase (decarboxylating), mitochondrial [K00281; EC 1.4.4.2]
* 108908950: dihydrolipoyl dehydrogenase, mitochondrial [K00382; EC 1.8.1.4]
* ppl (108905608): glycine cleavage system H protein, mitochondrial [K02437]

Name of this pathway: One carbon pool by folate - Anoplophora glabripennis (Asian longhorned beetle)
KEGG pathway agb00670
Class: Metabolism > Metabolism of cofactors and vitamins

Modules complete in this genome:
* Methionine degradation (M00035)
* C1-unit interconversion, eukaryotes (M00141)
* Cysteine biosynthesis, homocysteine + serine => cysteine (M00338)
* Glycine cleavage system (M00621)
